# Chitobiose Degradation (SMP0470801, PW491145)

Organism: Porphyromonas uenonis 60-3
Category: Metabolite Pathway / Metabolic
Propagated by homology from SMP0002056

## Summary
Diacetylchitobiose (also known as N,N'-diacetylchitobiose and chitobiose) is a sole source of carbon for E.coli. PTS system mannitol-specific EIICBA component facilitates the imports of diacetylchitobiose as well as the phosphorylation to diacetylchitobiose 6'-phosphate. Later on, diacetylchitobiose 6'-phosphate is hydrolyzed to N-monoacetylchitobiose 6'-phosphate, which also produce acetic acid. N-monoacetylchitobiose 6'-phosphate undergoes further hydrolyzation to form N-Acetyl-D-Glucosamine 6-Phosphate and glucosamine by monoacetylchitobiose-6-phosphate hydrolase.

## Genes in the diagram
PORUE0001_0701, murE, PORUE0001_0970, sulP

## Compounds and other labels in the diagram
Acetic acid; Diacetylchitobiose; Diacetylchitobiose-6-phosphate; Glucosamine; N'-monoacetylchitobiose-6'-phosphate; N-Acetyl-D-Glucosamine 6-Phosphate; Water